Pentose phosphate pathway in Sphingobium psychrophilum

Class: Carbohydrate degradation. Proteins placed by automatic annotation (unreviewed entries).

Sub-pathway: D-glyceraldehyde 3-phosphate and beta-D-fructose 6-phosphate from D-ribose 5-phosphate and D-xylulose 5-phosphate (non-oxidative stage)
Step 2 of 3: transaldolase (EC 2.2.1.2). Genes: fsa (HHL08_02415, A0A7X9ZQJ3)
  D-sedoheptulose 7-phosphate + D-glyceraldehyde 3-phosphate = D-erythrose 4-phosphate + beta-D-fructose 6-phosphate [RHEA:17053]

Sub-pathway: D-ribulose 5-phosphate from D-glucose 6-phosphate (oxidative stage)
Step 1 of 3: glucose-6-phosphate dehydrogenase (NADP(+)) (EC 1.1.1.49); glucose-6-phosphate dehydrogenase [NAD(P)(+)] (EC 1.1.1.363). Genes: zwf (HHL08_03065, A0A7X9WSJ2), zwf (HHL08_15555, A0A7X9ZUE8)
  D-glucose 6-phosphate + NADP(+) = 6-phospho-D-glucono-1,5-lactone + NADPH + H(+) [RHEA:15841]
Step 2 of 3: 6-phosphogluconolactonase (EC 3.1.1.31). Genes: pgl (HHL08_03105, A0A7X9ZR44)
  6-phospho-D-glucono-1,5-lactone + H2O = 6-phospho-D-gluconate + H(+) [RHEA:12556]

Not placed at a step:
Other members. Genes: gnd (HHL08_15560, A0A7X9WX73)
